# Ascorbate and aldarate metabolism - Treponema parvum
KEGG pathway tpav00053
Organism: Treponema parvum (Prokaryotes > Bacteria > Spirochaetota > Treponema)
Genes are placed on KEGG's reference pathway by orthology. The organism may not use every step.
Class: Metabolism > Carbohydrate metabolism

Ascorbate degradation, ascorbate => D-xylulose-5P (module M00550, partly present):
1. Ascorbate => L-Ascorbate 6-phosphate. Protein N(pi)-phospho-L-histidine + Ascorbate <=> Protein histidine + L-Ascorbate 6-phosphate (R07671, EC 2.7.1.194). Catalysed by ascorbate PTS system EIIA or EIIAB component: HRQ91_06005; ascorbate PTS system EIIB component: HRQ91_05990; ascorbate PTS system EIIC component: HRQ91_05985.
2. L-Ascorbate 6-phosphate => 3-Dehydro-L-gulonate 6-phosphate. L-Ascorbate 6-phosphate + H2O <=> 3-Dehydro-L-gulonate 6-phosphate (R07677, EC 3.1.1.-). Catalysed by L-ascorbate 6-phosphate lactonase: ulaG (HRQ91_09085).
3. 3-Dehydro-L-gulonate 6-phosphate => L-Xylulose 5-phosphate. Reaction R07125. No gene is listed for this step.
4. L-Xylulose 5-phosphate => L-Ribulose 5-phosphate. L-Ribulose 5-phosphate <=> L-Xylulose 5-phosphate (R03244, EC 5.1.3.22). Catalysed by L-ribulose-5-phosphate 3-epimerase: HRQ91_09695.
5. L-Ribulose 5-phosphate <=> D-Xylulose 5-phosphate (R05850, EC 5.1.3.4). Catalysed by L-ribulose-5-phosphate 4-epimerase: araD (HRQ91_10185), araD (HRQ91_10415).

Further reactions:
* UDP-glucose => UDP-glucuronate. UDP-glucose + H2O + 2 NAD+ <=> UDP-glucuronate + 2 NADH + 2 H+ (R00286, EC 1.1.1.22). Catalysed by UDPglucose 6-dehydrogenase: HRQ91_06140.
* beta-D-Glucuronoside => D-Glucuronate. H2O + beta-D-Glucuronoside <=> D-Glucuronate + Alcohol (R01478, EC 3.2.1.31). Catalysed by beta-glucuronidase: HRQ91_10715.
* D-Glucarate <=> 5-Dehydro-4-deoxy-D-glucarate. D-Glucarate <=> 5-Dehydro-4-deoxy-D-glucarate + H2O (R02752, EC 4.2.1.40). Catalysed by glucarate dehydratase: HRQ91_11120, gudD (HRQ91_11165).
* D-Glucarate <=> 2-Dehydro-3-deoxy-D-glucarate. D-Glucarate <=> 2-Dehydro-3-deoxy-D-glucarate + H2O (R08056, EC 4.2.1.40). Catalysed by glucarate dehydratase: HRQ91_11120, gudD.
* D-Arabinonate <=> 2-Dehydro-3-deoxy-D-xylonate. D-Arabinonate <=> 2-Dehydro-3-deoxy-D-xylonate + H2O (R03032, EC 4.2.1.5). Catalysed by D-arabinonate dehydratase: HRQ91_03540.
* L-Arabinono-1,4-lactone <=> L-Arabinonate. L-Arabinono-1,4-lactone + H2O <=> L-Arabinonate (R02526, EC 3.1.1.15). Catalysed by D-xylono/L-arabinono-1,4-lactonase: HRQ91_05970.
* 3-Dehydro-L-gulonate <=> (4R,5S)-4,5,6-Trihydroxy-2,3-dioxohexanoate. 3-Dehydro-L-gulonate + NAD+ <=> (4R,5S)-4,5,6-Trihydroxy-2,3-dioxohexanoate + NADH + H+ (R02637, EC 1.1.1.130). Catalysed by 3-dehydro-L-gulonate 2-dehydrogenase: yiaK (HRQ91_07735).
* 3-Dehydro-L-gulonate <=> (4R,5S)-4,5,6-Trihydroxy-2,3-dioxohexanoate. 3-Dehydro-L-gulonate + NADP+ <=> (4R,5S)-4,5,6-Trihydroxy-2,3-dioxohexanoate + NADPH + H+ (R02639, EC 1.1.1.130). Catalysed by 3-dehydro-L-gulonate 2-dehydrogenase: yiaK.
* 3-Dehydro-L-gulonate => 3-Dehydro-L-gulonate 6-phosphate. 3-Dehydro-L-gulonate + ATP <=> 3-Dehydro-L-gulonate 6-phosphate + ADP (R07127, EC 2.7.1.53). Catalysed by L-xylulokinase: HRQ91_07345.
